EMBL GEMs Providencia heimbachae P12672: Transport, Outer Membrane
Organism: Providencia heimbachae P12672
32 reactions and 15 genes.
The model file names no subsystems; reactions are grouped by the subsystem or pathway that their identifiers have in BiGG, VMH, KEGG or MetaCyc, so a group may be only a fragment of its pathway.

reaction | equation | compartment | EC | gene rule | PMID
1,4-alpha-D-glucan transport via diffusion (extracellular to periplasm) irreversible | 1,4-alpha-D-glucan [extracellular space] => 1,4-alpha-D-glucan [periplasm] | several | 2.4.1.161 | WP_068445913.1 | -
Ketogluconate transport via diffusion  extracellular to periplasm | 2-Dehydro-D-gluconate [extracellular space] <=> 2-Dehydro-D-gluconate [periplasm] | several | - | - | -
Arsenate transporter (extracellular to periplasm) | Arsenate [extracellular space] <=> Arsenate [periplasm] | several | - | WP_068443956.1 | -
Benzoate transport via diffusion (extracellular to periplasm) | Benzoate [extracellular space] <=> Benzoate [periplasm] | several | - | WP_068443956.1 | -
Catechol transport via diffusion  extracellular to periplasm | Catechol [extracellular space] <=> Catechol [periplasm] | several | - | - | -
Chloramphenicol transport via TolC system | Chloramphenicol [periplasm] + H+ [periplasm] => H+ [cytosol] + Chloramphenicol [extracellular space] | several | - | (WP_068440056.1 and WP_068441097.1 and WP_068446183.1) or (WP_068441097.1 and WP_068446183.1 and WP_068446185.1) | -
Fatty acid (dodecanoate) transport via facilitated irreversible diffusion (extracellular to periplasm) | Dodecanoate (n-C12:0) [extracellular space] => Dodecanoate (n-C12:0) [periplasm] | several | - | WP_068445003.1 | -
Doxorubicin transport via TolC system | Doxorubicin [periplasm] + H+ [periplasm] => H+ [cytosol] + Doxorubicin [extracellular space] | several | - | (WP_068440056.1 and WP_068441097.1 and WP_068446183.1) or (WP_068441097.1 and WP_068446183.1 and WP_068446185.1) | -
Fe-enterobactin transport via ton system (extracellular) | Fe-enterobactin [extracellular space] + H+ [periplasm] => H+ [cytosol] + Fe-enterobactin [periplasm] | several | - | WP_068439226.1 and WP_068439668.1 and WP_068444166.1 | -
Fusidic acid transport via TolC system | Fusidic acid [periplasm] + H+ [periplasm] => H+ [cytosol] + Fusidic acid [extracellular space] | several | - | (WP_068440056.1 and WP_068441097.1 and WP_068446183.1) or (WP_068441097.1 and WP_068446183.1 and WP_068446185.1) | -
Guanine transport via diffusion (extracellular to periplasm) | Guanine [extracellular space] <=> Guanine [periplasm] | several | - | WP_068443956.1 | -
Hexadecanoate transport via facilitated irreversible diffusion (extracellular to periplasm) | Hexadecanoate (n-C16:0) [extracellular space] => Hexadecanoate (n-C16:0) [periplasm] | several | - | WP_068445003.1 | -
Hexadecenoate transport via facilitated irreversible diffusion (extracellular to periplasm) | Hexadecenoate (n-C16:1) [extracellular space] => Hexadecenoate (n-C16:1) [periplasm] | several | - | WP_068445003.1 | -
4-hydroxyphenylacetate transport via diffusion (extracellular to periplasm) | 4-Hydroxyphenylacetate [extracellular space] <=> 4-Hydroxyphenylacetate [periplasm] | several | - | WP_068439235.1 or WP_068442243.1 or WP_068444030.1 | -
Maltohexaose transport via diffusion (extracellular to periplasm) irreversible | Maltohexaose [extracellular space] => Maltohexaose [periplasm] | several | - | WP_068445913.1 | -
MaltopentaoseMaltotriose transport via diffusion (extracellular to periplasm) irreversible | Maltopentaose [extracellular space] => Maltopentaose [periplasm] | several | - | WP_068445913.1 | -
MaltoseMaltotriose transport via diffusion (extracellular to periplasm) irreversible | Maltose [extracellular space] => Maltose [periplasm] | several | - | WP_068445913.1 | -
Maltotriose transport via diffusion (extracellular to periplasm) irreversible | Maltotriose [extracellular space] => Maltotriose [periplasm] | several | - | WP_068445913.1 | -
MaltotetraoseMaltotriose transport via diffusion (extracellular to periplasm) irreversible | Maltotetraose [extracellular space] => Maltotetraose [periplasm] | several | - | WP_068445913.1 | -
Minocycline transport via TolC system | H+ [periplasm] + Minocycline [periplasm] => H+ [cytosol] + Minocycline [extracellular space] | several | - | (WP_068440056.1 and WP_068441097.1 and WP_068446183.1) or (WP_068441097.1 and WP_068446183.1 and WP_068446185.1) | -
Nitrogen exchange, diffusion (extra-organism to periplasm) | Nitrogen [extracellular space] <=> Nitrogen [periplasm] | several | - | WP_068443956.1 | -
Octadecanoate transport via facilitated irreversible diffusion (extracellular to periplasm) | Octadecanoate (n-C18:0) [extracellular space] => Octadecanoate (n-C18:0) [periplasm] | several | - | WP_068445003.1 | -
Octadecenoate (n-C18:1) transport via facilitated irreversible diffusion (extracellular to periplasm) | Octadecenoate (n-C18:1) [extracellular space] => Octadecenoate (n-C18:1) [periplasm] | several | - | WP_068445003.1 | -
Salmochelin S4 Fe III transport via ton system extracellular | H+ [periplasm] + Salmochelin-S4-Fe-III [extracellular space] => H+ [cytosol] + Salmochelin-S4-Fe-III [periplasm] | several | - | WP_068438778.1 and WP_068439668.1 and WP_068441583.1 and WP_068444166.1 | -
Toluene  outer membrane porin transport | Toluene [extracellular space] <=> Toluene [periplasm] | several | - | WP_068443956.1 | -
Tetradecanoate transport via facilitated irreversible diffusion (extracellular to periplasm) | Tetradecanoate (n-C14:0) [extracellular space] => Tetradecanoate (n-C14:0) [periplasm] | several | - | WP_068445003.1 | -
Tetradecenoate transport via facilitated irreversible diffusion (extracellular to periplasm) | Tetradecenoate (n-C14:1) [extracellular space] => Tetradecenoate (n-C14:1) [periplasm] | several | - | WP_068445003.1 | -
Tetracycline transport via TolC system | H+ [periplasm] + Tetracycline [periplasm] => H+ [cytosol] + Tetracycline [extracellular space] | several | - | (WP_068440056.1 and WP_068441097.1 and WP_068446183.1) or (WP_068441097.1 and WP_068446183.1 and WP_068446185.1) | -
Novobiocin transport via diffusion (extracellular to periplasm) | Novobiocin [extracellular space] <=> Novobiocin [periplasm] | several | - | none (spontaneous) | -
Novobiocin transport via TolC system | H+ [periplasm] + Novobiocin [periplasm] => H+ [cytosol] + Novobiocin [extracellular space] | several | - | (WP_068440056.1 and WP_068441097.1 and WP_068446183.1) or (WP_068441097.1 and WP_068446183.1 and WP_068446185.1) | -
Rifampin transport via diffusion (extracellular to periplasm) | Rifampin [extracellular space] <=> Rifampin [periplasm] | several | - | none (spontaneous) | -
Rifampin transport via TolC system | H+ [periplasm] + Rifampin [periplasm] => H+ [cytosol] + Rifampin [extracellular space] | several | - | (WP_068440056.1 and WP_068441097.1 and WP_068446183.1) or (WP_068441097.1 and WP_068446183.1 and WP_068446185.1) | -

Genes: WP_068445913.1, WP_068443956.1, WP_068440056.1, WP_068441097.1, WP_068446183.1, WP_068446185.1, WP_068445003.1, WP_068439226.1, WP_068439668.1, WP_068444166.1, WP_068439235.1, WP_068442243.1, WP_068444030.1, WP_068438778.1, WP_068441583.1